Peptidoglycan recycling in Paraoerskovia marina

Class: Cell wall biogenesis. Proteins placed by automatic annotation (unreviewed entries).

Member: anhydro-N-acetylmuramic acid kinase (EC 2.7.1.170). Genes: anmK (SAMN04489860_0392, A0A1H1MZG4)
  1,6-anhydro-N-acetyl-beta-muramate + ATP + H2O = N-acetyl-D-muramate 6-phosphate + ADP + H(+) [RHEA:24952]
